# SH2D3A
Organism: Homo sapiens
Evidence: text mining, prediction, high-throughput screens or automatic expansion of pathway diagrams; not curated as such by hand
Identifier: Q9BRG2
Protein name: SH2 domain-containing protein 3A

Text-mined or predicted regulation:
Transcription factors without a cited paper, each regulates transcription of SH2D3A: CTCF, FOS, HNF4A, ZNF263 [PAZAR, DoRothEA confidence D]; KLF5, SNAPC4 [ARACNe-GTEx, ReMap, DoRothEA confidence C]; NFYA, RARA, SIX5, USF2 [ReMap, DoRothEA confidence D]; TFAP2C [ARACNe-GTEx, JASPAR, PAZAR, DoRothEA confidence B]; ZEB1 [ENCODE-proximal]